# Amino acid metabolism > degradation > gamma-aminobutyrate (GABA) > gamma-hydroxybutyrate formation > bifunctional gamma-hydroxybutyrate dehydrogenase and glyoxylate reductase

Organism: Acer truncatum
Source: MapMan bin assignment (PLAZA 5.0)

Genes assigned to this bin (2):
- Atru.chr1.3720
- Atru.chr6.3469

Identifier: 4.2.2.3.1
Parent bin: Amino acid metabolism > degradation > gamma-aminobutyrate (GABA) > gamma-hydroxybutyrate formation
